MapMan bin: Coenzyme metabolism > molybdenum cofactor biosynthesis > molybdopterin biosynthesis > sulphurylase (CNX5)
Species: Beta vulgaris subsp. vulgaris
Database: MapMan bin assignment (MapMan store resource 534)
Identifier: 7.1.2.1
Parent bin: Coenzyme metabolism > molybdenum cofactor biosynthesis > molybdopterin biosynthesis

Genes assigned to this bin (1):
- bv4_088670_fasm
